A KEGG organism pathway
Organism: Herbaspirillum rubrisubalbicans (Prokaryotes > Bacteria > Betaproteobacteria > Herbaspirillum)
The steps and any description are KEGG's general ones. This genome's genes are matched to them by orthology.

## Reaction sequence 1
(1) Acetyl-[acyl-carrier protein] + Malonyl-[acyl-carrier protein] => Acetoacetyl-[acp]. Acetyl-[acyl-carrier protein] + Malonyl-[acyl-carrier protein] <=> Acetoacetyl-[acp] + CO2 + Acyl-carrier protein (R04355, EC 2.3.1.179, 2.3.1.41). Catalysed by 3-oxoacyl-[acyl-carrier-protein] synthase I: fabF (Hrubri_3682); 3-oxoacyl-[acyl-carrier-protein] synthase II: fabF1 (Hrubri_1811), fabF (Hrubri_3685).
(2) Acetoacetyl-[acp] <=> (3R)-3-Hydroxybutanoyl-[acyl-carrier protein]. (3R)-3-Hydroxybutanoyl-[acyl-carrier protein] + NADP+ <=> Acetoacetyl-[acp] + NADPH + H+ (R04533, EC 1.1.1.100). Catalysed by 3-oxoacyl-[acyl-carrier protein] reductase: Hrubri_1159, fabG (Hrubri_1287), fabG (Hrubri_1809), tsaC (Hrubri_2134), fabG (Hrubri_2853), fabG (Hrubri_3684).
(3) (3R)-3-Hydroxybutanoyl-[acyl-carrier protein] <=> But-2-enoyl-[acyl-carrier protein]. (3R)-3-Hydroxybutanoyl-[acyl-carrier protein] <=> But-2-enoyl-[acyl-carrier protein] + H2O (R04428, EC 4.2.1.59). Catalysed by 3-hydroxyacyl-[acyl-carrier-protein] dehydratase: fabZ (Hrubri_2070).
(4) But-2-enoyl-[acyl-carrier protein] <=> Butyryl-[acp]. Butyryl-[acp] + NAD+ <=> But-2-enoyl-[acyl-carrier protein] + NADH + H+ (R04429, EC 1.3.1.9). Catalysed by enoyl-[acyl-carrier protein] reductase I: fabI (Hrubri_3433). Alternatively: Butyryl-[acp] + NADP+ <=> But-2-enoyl-[acyl-carrier protein] + NADPH + H+ (R04430, EC 1.3.1.10). Catalysed by enoyl-[acyl-carrier protein] reductase I: fabI.
(5) Butyryl-[acp] + Malonyl-[acyl-carrier protein] => 3-Oxohexanoyl-[acp]. Butyryl-[acp] + Malonyl-[acyl-carrier protein] <=> 3-Oxohexanoyl-[acp] + CO2 + Acyl-carrier protein (R04952, EC 2.3.1.179, 2.3.1.41). Catalysed by 3-oxoacyl-[acyl-carrier-protein] synthase I: fabF; 3-oxoacyl-[acyl-carrier-protein] synthase II: fabF1, fabF.
(6) 3-Oxohexanoyl-[acp] <=> (3R)-3-Hydroxyhexanoyl-[acyl-carrier protein]. (3R)-3-Hydroxyhexanoyl-[acyl-carrier protein] + NADP+ <=> 3-Oxohexanoyl-[acp] + NADPH + H+ (R04953, EC 1.1.1.100). Catalysed by 3-oxoacyl-[acyl-carrier protein] reductase: Hrubri_1159, fabG, tsaC.
(7) (3R)-3-Hydroxyhexanoyl-[acyl-carrier protein] <=> trans-Hex-2-enoyl-[acp]. (3R)-3-Hydroxyhexanoyl-[acyl-carrier protein] <=> trans-Hex-2-enoyl-[acp] + H2O (R04954, EC 4.2.1.59). Catalysed by 3-hydroxyacyl-[acyl-carrier-protein] dehydratase: fabZ.
(8) trans-Hex-2-enoyl-[acp] <=> Hexanoyl-[acp]. Hexanoyl-[acp] + NAD+ <=> trans-Hex-2-enoyl-[acp] + NADH + H+ (R04955, EC 1.3.1.9). Catalysed by enoyl-[acyl-carrier protein] reductase I: fabI. Alternatively: Hexanoyl-[acp] + NADP+ <=> trans-Hex-2-enoyl-[acp] + NADPH + H+ (R04956, EC 1.3.1.10). Catalysed by enoyl-[acyl-carrier protein] reductase I: fabI.
(9) Hexanoyl-[acp] + Malonyl-[acyl-carrier protein] => 3-Oxooctanoyl-[acp]. Hexanoyl-[acp] + Malonyl-[acyl-carrier protein] <=> 3-Oxooctanoyl-[acp] + CO2 + Acyl-carrier protein (R04957, EC 2.3.1.179, 2.3.1.41). Catalysed by 3-oxoacyl-[acyl-carrier-protein] synthase I: fabF; 3-oxoacyl-[acyl-carrier-protein] synthase II: fabF1, fabF.
(10) 3-Oxooctanoyl-[acp] <=> (3R)-3-Hydroxyoctanoyl-[acyl-carrier protein]. (3R)-3-Hydroxyoctanoyl-[acyl-carrier protein] + NADP+ <=> 3-Oxooctanoyl-[acp] + NADPH + H+ (R04536, EC 1.1.1.100). Catalysed by 3-oxoacyl-[acyl-carrier protein] reductase: Hrubri_1159, fabG, tsaC.
(11) (3R)-3-Hydroxyoctanoyl-[acyl-carrier protein] <=> trans-Oct-2-enoyl-[acp]. (3R)-3-Hydroxyoctanoyl-[acyl-carrier protein] <=> trans-Oct-2-enoyl-[acp] + H2O (R04537, EC 4.2.1.59). Catalysed by 3-hydroxyacyl-[acyl-carrier-protein] dehydratase: fabZ.
(12) trans-Oct-2-enoyl-[acp] <=> Octanoyl-[acp]. Octanoyl-[acp] + NAD+ <=> trans-Oct-2-enoyl-[acp] + NADH + H+ (R04958, EC 1.3.1.9). Catalysed by enoyl-[acyl-carrier protein] reductase I: fabI. Alternatively: Octanoyl-[acp] + NADP+ <=> trans-Oct-2-enoyl-[acp] + NADPH + H+ (R04959, EC 1.3.1.10). Catalysed by enoyl-[acyl-carrier protein] reductase I: fabI.
(13) Octanoyl-[acp] + Malonyl-[acyl-carrier protein] => 3-Oxodecanoyl-[acp]. Octanoyl-[acp] + Malonyl-[acyl-carrier protein] <=> 3-Oxodecanoyl-[acp] + CO2 + Acyl-carrier protein (R04960, EC 2.3.1.179, 2.3.1.41). Catalysed by 3-oxoacyl-[acyl-carrier-protein] synthase I: fabF; 3-oxoacyl-[acyl-carrier-protein] synthase II: fabF1, fabF.
(14) 3-Oxodecanoyl-[acp] <=> (3R)-3-Hydroxydecanoyl-[acyl-carrier protein]. (3R)-3-Hydroxydecanoyl-[acyl-carrier protein] + NADP+ <=> 3-Oxodecanoyl-[acp] + NADPH (R04534, EC 1.1.1.100). Catalysed by 3-oxoacyl-[acyl-carrier protein] reductase: Hrubri_1159, fabG, tsaC.
(15) (3R)-3-Hydroxydecanoyl-[acyl-carrier protein] <=> trans-Dec-2-enoyl-[acp]. (3R)-3-Hydroxydecanoyl-[acyl-carrier protein] <=> trans-Dec-2-enoyl-[acp] + H2O (R04535, EC 4.2.1.59). Catalysed by 3-hydroxyacyl-[acyl-carrier-protein] dehydratase: fabZ.
(16) trans-Dec-2-enoyl-[acp] <=> Decanoyl-[acp]. Decanoyl-[acp] + NAD+ <=> trans-Dec-2-enoyl-[acp] + NADH + H+ (R04961, EC 1.3.1.9). Catalysed by enoyl-[acyl-carrier protein] reductase I: fabI. Alternatively: Decanoyl-[acp] + NADP+ <=> trans-Dec-2-enoyl-[acp] + NADPH + H+ (R04962, EC 1.3.1.10). Catalysed by enoyl-[acyl-carrier protein] reductase I: fabI.
(17) Decanoyl-[acp] + Malonyl-[acyl-carrier protein] => 3-Oxododecanoyl-[acp]. Decanoyl-[acp] + Malonyl-[acyl-carrier protein] <=> 3-Oxododecanoyl-[acp] + CO2 + Acyl-carrier protein (R04963, EC 2.3.1.179, 2.3.1.41). Catalysed by 3-oxoacyl-[acyl-carrier-protein] synthase I: fabF; 3-oxoacyl-[acyl-carrier-protein] synthase II: fabF1, fabF.
(18) 3-Oxododecanoyl-[acp] <=> (3R)-3-Hydroxydodecanoyl-[acyl-carrier protein]. (3R)-3-Hydroxydodecanoyl-[acyl-carrier protein] + NADP+ <=> 3-Oxododecanoyl-[acp] + NADPH + H+ (R04964, EC 1.1.1.100). Catalysed by 3-oxoacyl-[acyl-carrier protein] reductase: Hrubri_1159, fabG, tsaC.
(19) (3R)-3-Hydroxydodecanoyl-[acyl-carrier protein] <=> trans-Dodec-2-enoyl-[acp]. (3R)-3-Hydroxydodecanoyl-[acyl-carrier protein] <=> trans-Dodec-2-enoyl-[acp] + H2O (R04965, EC 4.2.1.59). Catalysed by 3-hydroxyacyl-[acyl-carrier-protein] dehydratase: fabZ.
(20) trans-Dodec-2-enoyl-[acp] <=> Dodecanoyl-[acyl-carrier protein]. Dodecanoyl-[acyl-carrier protein] + NAD+ <=> trans-Dodec-2-enoyl-[acp] + NADH + H+ (R04724, EC 1.3.1.9). Catalysed by enoyl-[acyl-carrier protein] reductase I: fabI. Alternatively: Dodecanoyl-[acyl-carrier protein] + NADP+ <=> trans-Dodec-2-enoyl-[acp] + NADPH + H+ (R04725, EC 1.3.1.10). Catalysed by enoyl-[acyl-carrier protein] reductase I: fabI.
(21) Dodecanoyl-[acyl-carrier protein] + Malonyl-[acyl-carrier protein] => 3-Oxotetradecanoyl-[acp]. Dodecanoyl-[acyl-carrier protein] + Malonyl-[acyl-carrier protein] <=> 3-Oxotetradecanoyl-[acp] + CO2 + Acyl-carrier protein (R04726, EC 2.3.1.179, 2.3.1.41). Catalysed by 3-oxoacyl-[acyl-carrier-protein] synthase I: fabF; 3-oxoacyl-[acyl-carrier-protein] synthase II: fabF1, fabF.
(22) 3-Oxotetradecanoyl-[acp] <=> (3R)-3-Hydroxytetradecanoyl-[acyl-carrier protein]. (3R)-3-Hydroxytetradecanoyl-[acyl-carrier protein] + NADP+ <=> 3-Oxotetradecanoyl-[acp] + NADPH + H+ (R04566, EC 1.1.1.100). Catalysed by 3-oxoacyl-[acyl-carrier protein] reductase: Hrubri_1159, fabG, tsaC.
(23) (3R)-3-Hydroxytetradecanoyl-[acyl-carrier protein] <=> trans-Tetradec-2-enoyl-[acp]. (3R)-3-Hydroxytetradecanoyl-[acyl-carrier protein] <=> trans-Tetradec-2-enoyl-[acp] + H2O (R04568, EC 4.2.1.59). Catalysed by 3-hydroxyacyl-[acyl-carrier-protein] dehydratase: fabZ.
(24) trans-Tetradec-2-enoyl-[acp] <=> Tetradecanoyl-[acp]. Tetradecanoyl-[acp] + NAD+ <=> trans-Tetradec-2-enoyl-[acp] + NADH + H+ (R04966, EC 1.3.1.9). Catalysed by enoyl-[acyl-carrier protein] reductase I: fabI. Alternatively: Tetradecanoyl-[acp] + NADP+ <=> trans-Tetradec-2-enoyl-[acp] + NADPH + H+ (R04967, EC 1.3.1.10). Catalysed by enoyl-[acyl-carrier protein] reductase I: fabI.
(25) Tetradecanoyl-[acp] + Malonyl-[acyl-carrier protein] => 3-Oxohexadecanoyl-[acp]. Tetradecanoyl-[acp] + Malonyl-[acyl-carrier protein] <=> 3-Oxohexadecanoyl-[acp] + CO2 + Acyl-carrier protein (R04968, EC 2.3.1.179, 2.3.1.41). Catalysed by 3-oxoacyl-[acyl-carrier-protein] synthase I: fabF; 3-oxoacyl-[acyl-carrier-protein] synthase II: fabF1, fabF.
(26) 3-Oxohexadecanoyl-[acp] <=> (3R)-3-Hydroxypalmitoyl-[acyl-carrier protein]. (3R)-3-Hydroxypalmitoyl-[acyl-carrier protein] + NADP+ <=> 3-Oxohexadecanoyl-[acp] + NADPH + H+ (R04543, EC 1.1.1.100). Catalysed by 3-oxoacyl-[acyl-carrier protein] reductase: Hrubri_1159, fabG, tsaC.
(27) (3R)-3-Hydroxypalmitoyl-[acyl-carrier protein] <=> trans-Hexadec-2-enoyl-[acp]. (3R)-3-Hydroxypalmitoyl-[acyl-carrier protein] <=> trans-Hexadec-2-enoyl-[acp] + H2O (R04544, EC 4.2.1.59). Catalysed by 3-hydroxyacyl-[acyl-carrier-protein] dehydratase: fabZ.
(28) trans-Hexadec-2-enoyl-[acp] <=> Hexadecanoyl-[acp]. Hexadecanoyl-[acp] + NAD+ <=> trans-Hexadec-2-enoyl-[acp] + NADH + H+ (R04969, EC 1.3.1.9). Catalysed by enoyl-[acyl-carrier protein] reductase I: fabI. Alternatively: Hexadecanoyl-[acp] + NADP+ <=> trans-Hexadec-2-enoyl-[acp] + NADPH + H+ (R04970, EC 1.3.1.10). Catalysed by enoyl-[acyl-carrier protein] reductase I: fabI.

## Reaction sequence 2 (genes listed for only part of it)
(1) Acetyl-CoA <=> Malonyl-CoA. ATP + Acetyl-CoA + HCO3- <=> ADP + Orthophosphate + Malonyl-CoA (R00742, EC 6.4.1.2). Catalysed by acetyl-CoA carboxylase, biotin carboxylase subunit: accC (Hrubri_0368), accC (Hrubri_4044); acetyl-CoA carboxylase carboxyl transferase subunit alpha: accA (Hrubri_1753); acetyl-CoA carboxylase carboxyl transferase subunit beta: accD (Hrubri_3306); acetyl-CoA carboxylase biotin carboxyl carrier protein: Hrubri_0369, accB (Hrubri_4043).
(2) Malonyl-CoA => Malonyl-[acyl-carrier protein]. Malonyl-CoA + Acyl-carrier protein <=> CoA + Malonyl-[acyl-carrier protein] (R01626, EC 2.3.1.39). Catalysed by [acyl-carrier-protein] S-malonyltransferase: fabD (Hrubri_1808), fabD (Hrubri_2764).
(3) From the substrate of step 1: Acetyl-CoA => Acetyl-[acyl-carrier protein]. Reaction R01624. No gene is listed for this step.
(4) Acetyl-[acyl-carrier protein] + Malonyl-[acyl-carrier protein] => Acetoacetyl-[acp]. Reaction R04355 (fabF, fabF1), as in step 1 of reaction sequence 1.
- Alternative to steps 3-4: Acetyl-CoA + Malonyl-[acyl-carrier protein] => Acetoacetyl-[acp]. Acetyl-CoA + Malonyl-[acyl-carrier protein] <=> Acetoacetyl-[acp] + CoA + CO2 (R10707, EC 2.3.1.180). Catalysed by 3-oxoacyl-[acyl-carrier-protein] synthase III: fabH (Hrubri_1807).

## Further reactions
- Hexadecanoic acid => Palmitoyl-CoA. ATP + Hexadecanoic acid + CoA <=> AMP + Palmitoyl-CoA + Diphosphate (R01280, EC 6.2.1.3). Catalysed by long-chain-fatty-acid---CoA ligase: fadD (Hrubri_2645), fadD (Hrubri_3826).
- Acyl-[acyl-carrier protein] + Malonyl-[acyl-carrier protein] => 3-Oxoacyl-[acyl-carrier protein]. Acyl-[acyl-carrier protein] + Malonyl-[acyl-carrier protein] <=> 3-Oxoacyl-[acyl-carrier protein] + CO2 + Acyl-carrier protein (R02768, EC 2.3.1.179, 2.3.1.41). Catalysed by 3-oxoacyl-[acyl-carrier-protein] synthase I: fabF; 3-oxoacyl-[acyl-carrier-protein] synthase II: fabF1, fabF.
- 3-Oxoacyl-[acyl-carrier protein] <=> (3R)-3-Hydroxyacyl-[acyl-carrier protein]. (3R)-3-Hydroxyacyl-[acyl-carrier protein] + NADP+ <=> 3-Oxoacyl-[acyl-carrier protein] + NADPH + H+ (R02767, EC 1.1.1.100). Catalysed by 3-oxoacyl-[acyl-carrier protein] reductase: Hrubri_1159, fabG, tsaC.
- (3R)-3-Hydroxyacyl-[acyl-carrier protein] <=> trans-2,3-Dehydroacyl-[acyl-carrier protein]. (3R)-3-Hydroxyacyl-[acyl-carrier protein] <=> trans-2,3-Dehydroacyl-[acyl-carrier protein] + H2O (R10208, EC 4.2.1.59). Catalysed by 3-hydroxyacyl-[acyl-carrier-protein] dehydratase: fabZ.
- trans-2,3-Dehydroacyl-[acyl-carrier protein] <=> Acyl-[acyl-carrier protein]. Acyl-[acyl-carrier protein] + NAD+ <=> trans-2,3-Dehydroacyl-[acyl-carrier protein] + NADH + H+ (R01403, EC 1.3.1.9). Catalysed by enoyl-[acyl-carrier protein] reductase I: fabI.
- trans-2,3-Dehydroacyl-[acyl-carrier protein] <=> Acyl-[acyl-carrier protein]. Acyl-[acyl-carrier protein] + NADP+ <=> trans-2,3-Dehydroacyl-[acyl-carrier protein] + NADPH + H+ (R01404, EC 1.3.1.10). Catalysed by enoyl-[acyl-carrier protein] reductase I: fabI.
- Hexadecanoyl-[acp] + Malonyl-[acyl-carrier protein] => 3-Oxostearoyl-[acp]. Hexadecanoyl-[acp] + Malonyl-[acyl-carrier protein] <=> 3-Oxostearoyl-[acp] + Acyl-carrier protein + CO2 (R07762, EC 2.3.1.179, 2.3.1.41). Catalysed by 3-oxoacyl-[acyl-carrier-protein] synthase I: fabF; 3-oxoacyl-[acyl-carrier-protein] synthase II: fabF1, fabF.
- 3-Oxostearoyl-[acp] <=> (3R)-3-Hydroxyoctadecanoyl-[acyl-carrier protein]. 3-Oxostearoyl-[acp] + NADPH + H+ <=> (3R)-3-Hydroxyoctadecanoyl-[acyl-carrier protein] + NADP+ (R07763, EC 1.1.1.100). Catalysed by 3-oxoacyl-[acyl-carrier protein] reductase: Hrubri_1159, fabG, tsaC.
- (3R)-3-Hydroxyoctadecanoyl-[acyl-carrier protein] <=> (2E)-Octadecenoyl-[acp]. (3R)-3-Hydroxyoctadecanoyl-[acyl-carrier protein] <=> (2E)-Octadecenoyl-[acp] + H2O (R07764, EC 2.3.1.-, 4.2.1.-). Catalysed by 3-hydroxyacyl-[acyl-carrier-protein] dehydratase: fabZ.
- (2E)-Octadecenoyl-[acp] <=> Octadecanoyl-[acyl-carrier protein]. (2E)-Octadecenoyl-[acp] + NADH + H+ <=> Octadecanoyl-[acyl-carrier protein] + NAD+ (R07765, EC 1.3.1.9). Catalysed by enoyl-[acyl-carrier protein] reductase I: fabI.
- Long-chain fatty acid => Long-chain acyl-CoA. ATP + Long-chain fatty acid + CoA <=> AMP + Diphosphate + Long-chain acyl-CoA (R00390, EC 6.2.1.3). Catalysed by long-chain-fatty-acid---CoA ligase: fadD.

## Other genes on the map
- acpP (Hrubri_1810): acyl carrier protein [K02078]
- Hrubri_3671: acyl carrier protein [K02078]
- Hrubri_3672: acyl carrier protein [K02078]

## Compounds on the reference map, across all species
Acetyl-CoA; Malonyl-CoA; Palmitoyl-CoA; Acyl-[acyl-carrier protein]; Acyl-carrier protein; Hexadecanoic acid; Malonate; Long-chain fatty acid; 3-Oxoacyl-[acyl-carrier protein]; trans-2,3-Dehydroacyl-[acyl-carrier protein]; (9Z)-Octadecenoic acid; Oleoyl-[acyl-carrier protein]; Malonyl-[acyl-carrier protein]; (3R)-3-Hydroxyacyl-[acyl-carrier protein]; Octadecanoic acid; Decanoic acid; Dodecanoic acid; Long-chain acyl-CoA; Acetyl-[acyl-carrier protein]; Octadecanoyl-[acyl-carrier protein]; cis-Dec-3-enoyl-[acp]; But-2-enoyl-[acyl-carrier protein]; (3R)-3-Hydroxybutanoyl-[acyl-carrier protein]; (3R)-3-Hydroxydecanoyl-[acyl-carrier protein]; (3R)-3-Hydroxyoctanoyl-[acyl-carrier protein]; (3R)-3-Hydroxypalmitoyl-[acyl-carrier protein]; (3R)-3-Hydroxytetradecanoyl-[acyl-carrier protein]; Dodecanoyl-[acyl-carrier protein]; Acetoacetyl-[acp]; Butyryl-[acp]; 3-Oxohexanoyl-[acp]; (3R)-3-Hydroxyhexanoyl-[acyl-carrier protein]; trans-Hex-2-enoyl-[acp]; Hexanoyl-[acp]; 3-Oxooctanoyl-[acp]; trans-Oct-2-enoyl-[acp]; Octanoyl-[acp]; 3-Oxodecanoyl-[acp]; trans-Dec-2-enoyl-[acp]; Decanoyl-[acp]; 3-Oxododecanoyl-[acp]; (3R)-3-Hydroxydodecanoyl-[acyl-carrier protein]; trans-Dodec-2-enoyl-[acp]; 3-Oxotetradecanoyl-[acp]; trans-Tetradec-2-enoyl-[acp]; Tetradecanoyl-[acp]; 3-Oxohexadecanoyl-[acp]; trans-Hexadec-2-enoyl-[acp]; Hexadecanoyl-[acp]; Octanoic acid; Tetradecanoic acid; (9Z)-Hexadecenoic acid; 3-Oxostearoyl-[acp]; (3R)-3-Hydroxyoctadecanoyl-[acyl-carrier protein]; (2E)-Octadecenoyl-[acp]; Hexadecenoyl-[acyl-carrier protein]; Long-chain acyl-[acyl-carrier protein]; n-7 Unsaturated acyl-[acyl-carrier protein]

Name of this pathway: Fatty acid biosynthesis - Herbaspirillum rubrisubalbicans
KEGG pathway hrb00061
Class: Metabolism > Lipid metabolism

## Modules complete in this genome
- beta-Oxidation, acyl-CoA synthesis (M00086)
- Fatty acid biosynthesis, initiation (M00082)
- Fatty acid biosynthesis, elongation (M00083)

## Related pathways
- Citrate cycle (TCA cycle); Fatty acid degradation; beta-Alanine metabolism; Glycerolipid metabolism; Glycerophospholipid metabolism; Pyruvate metabolism; Lipoic acid metabolism
